A KEGG organism pathway
Organism: Asticcacaulis sp. ZE23SCel15 (Prokaryotes > Bacteria > Alphaproteobacteria > Asticcacaulis)
Projected from a reference pathway through KEGG orthologs, so not all of it need apply to this organism.

Interactions and regulation (reference wiring, genes placed by orthology):
* beta-Lactam antibiotics inhibits Q1W73_04085 [mrcA]/Q1W73_11990 [mrcA], mrdA, Q1W73_08395 [ftsI] and the complex of Q1W73_11555 [acrB]/Q1W73_15715 [acrB] + Q1W73_11550 [acrA]/Q1W73_15720 [acrA] + Q1W73_14355 [tolC] group (Q1W73_14355 [tolC], Q1W73_05690 [oprM], Q1W73_07370 [oprM], Q1W73_11560 [oprM]).
* beta-Lactam antibiotics indirectly activates Q1W73_05350 [ampG]/Q1W73_11425 [ampG].
* Q1W73_05350 [ampG]/Q1W73_11425 [ampG] indirectly activates nagZ.

Genes:
* Q1W73_05350: MFS transporter [K08218]
* Q1W73_11425: permease [K08218]
* nagZ (Q1W73_14540): beta-N-acetylhexosaminidase [K01207; EC 3.2.1.52]
* Q1W73_11550: efflux RND transporter periplasmic adaptor subunit [K03585]
* Q1W73_15720: efflux RND transporter periplasmic adaptor subunit [K03585]
* Q1W73_11555: efflux RND transporter permease subunit [K18138]
* Q1W73_15715: efflux RND transporter permease subunit [K18138]
* Q1W73_05690: efflux transporter outer membrane subunit [K18139]
* Q1W73_07370: TolC family protein [K18139]
* Q1W73_11560: efflux transporter outer membrane subunit [K18139]
* Q1W73_14355: TolC family outer membrane protein [K12340]
* Q1W73_04085: PBP1A family penicillin-binding protein [K05366; EC 2.4.99.28, 3.4.16.4]
* Q1W73_11990: penicillin-binding protein 1A [K05366; EC 2.4.99.28, 3.4.16.4]
* mrdA (Q1W73_09635): penicillin-binding protein 2 [K05515; EC 3.4.16.4]
* Q1W73_08395: penicillin-binding protein 2 [K03587; EC 3.4.16.4]

The pathway described above: beta-Lactam resistance - Asticcacaulis sp. ZE23SCel15
KEGG pathway asti01501
Class: Human Diseases > Drug resistance: antimicrobial

The beta-lactam antibiotics are the most widely used group of antibiotics, which exert their effect by interfering with the structural crosslinking of peptidoglycans in bacterial cell walls. Over the past decades, a rapid increase in the number of beta-lactam-resistant clinical isolates is observed. Bacterial resistance to beta-lactam antibiotics can be achieved by any of the following strategies: producing inactivating enzymes called beta-lactamases, altering the beta-lactam targets of penicillin-binding proteins (PBPs), reducing transport of beta-lactams into the periplasmic space via changes in porins, and using the mechanisms for exclusion of beta-lactams by way of efflux pumps. Resistance may result from intrinsic properties of organisms, through gene mutations, and through plasmid- and transposon-specified genes.
